Oxidative phosphorylation - Fervidobacterium ngatamarikiense
KEGG pathway fng00190
Organism: Fervidobacterium ngatamarikiense (Prokaryotes > Bacteria > Thermotogota > Fervidobacterium)
Derived from the reference map by orthology, which does not show that the pathway is active here.
Only part of this genome's gene assignments is listed here.
Class: Metabolism > Energy metabolism

## Reactions
- Ubiquinone + NADH + H+ => Ubiquinol + NAD+. Ubiquinone + NADH + H+ + 4 H+ <=> Ubiquinol + NAD+ + 4 H+ (R11945, EC 7.1.1.2). Catalysed by NADH-quinone oxidoreductase subunit B: JM64_07340; NADH-quinone oxidoreductase subunit D: JM64_07330.

## Other genes on the map
- atpC (JM64_03390): F-type H+-transporting ATPase subunit epsilon [K02114]

## Modules complete in this genome
- F-type ATPase, prokaryotes and chloroplasts (M00157)
